One subsystem of EMBL GEMs Desulfotomaculum copahuensis LMa1, a genome-scale metabolic model of Desulfotomaculum copahuensis LMa1: 23 reactions and 35 genes.
The model file names no subsystems; reactions are grouped by the subsystem or pathway that their identifiers have in BiGG, VMH, KEGG or MetaCyc, so a group may be only a fragment of its pathway.

reaction | equation | compartment | EC | gene rule | PMID
3-deoxy-D-arabino-heptulosonate 7-phosphate synthetase | D-Erythrose 4-phosphate + H2O + Phosphoenolpyruvate → 2-Dehydro-3-deoxy-D-arabino-heptonate 7-phosphate + Phosphate | cytosol | 2.5.1.54 | WP_066666030.1 or WP_066666145.1 or WP_066666146.1 or WP_078060473.1 | -
3-dehydroquinate synthase | 2-Dehydro-3-deoxy-D-arabino-heptonate 7-phosphate → 3-Dehydroquinate + Phosphate | cytosol | 4.2.3.4 | WP_066670768.1 or WP_066670771.1 | -
3-dehydroquinate dehydratase, irreversible | 3-Dehydroquinate → 3-Dehydroshikimate + H2O | cytosol | 4.2.1.10 | WP_066670715.1 | -
Shikimate dehydrogenase | 3-Dehydroshikimate + H+ + NADPH ⇌ NADP+ + Shikimate | cytosol | 1.1.1.282 | WP_078060780.1 | -
Shikimate kinase | ATP + Shikimate → ADP + H+ + Shikimate 5-phosphate | cytosol | 2.7.1.71 | WP_066670771.1 | -
3-phosphoshikimate 1-carboxyvinyltransferase | Phosphoenolpyruvate + Shikimate 5-phosphate ⇌ 5-O-(1-Carboxyvinyl)-3-phosphoshikimate + Phosphate | cytosol | 2.5.1.19 | WP_066666273.1 | -
Chorismate synthase | 5-O-(1-Carboxyvinyl)-3-phosphoshikimate → Chorismate + Phosphate | cytosol | 4.2.3.5 | WP_078060779.1 | -
Anthranilate synthase | Chorismate + L-Glutamine → Anthranilate + L-Glutamate + H+ + Pyruvate | cytosol | 4.1.3.27 | WP_066666151.1 or WP_066670489.1 or (WP_066666151.1 and WP_078060318.1) or (WP_078060318.1 and WP_078060593.1) | -
Anthranilate phosphoribosyltransferase | Anthranilate + 5-Phospho-alpha-D-ribose 1-diphosphate → Diphosphate + N-(5-Phospho-D-ribosyl)anthranilate | cytosol | 2.4.2.18 | WP_066666150.1 or WP_066666151.1 | -
Phosphoribosylanthranilate isomerase (irreversible) | N-(5-Phospho-D-ribosyl)anthranilate → 1-(2-Carboxyphenylamino)-1-deoxy-D-ribulose 5-phosphate | cytosol | 5.3.1.24 | WP_066666274.1 | -
Indole-3-glycerol-phosphate synthase | 1-(2-Carboxyphenylamino)-1-deoxy-D-ribulose 5-phosphate + H+ → C'-(3-Indolyl)-glycerol 3-phosphate + CO2 + H2O | cytosol | 4.1.1.48 | WP_078060317.1 | -
Tryptophan synthase (indoleglycerol phosphate) | C'-(3-Indolyl)-glycerol 3-phosphate + L-Serine → Glyceraldehyde 3-phosphate + H2O + L-Tryptophan | cytosol | 4.2.1.20 | WP_066666147.1 and WP_066666148.1 | -
Tryptophanase (L-tryptophan) | H2O + L-Tryptophan ⇌ Indole + Ammonium + Pyruvate | cytosol | 4.1.99.1 | WP_066668561.1 | -
Tryptophan synthase (indole) | Indole + L-Serine → H2O + L-Tryptophan | cytosol | 4.2.1.20 | WP_066666148.1 | -
Tryptophan synthase (indoleglycerol phosphate) | C'-(3-Indolyl)-glycerol 3-phosphate → Glyceraldehyde 3-phosphate + Indole | cytosol | 4.2.1.20 | WP_066666147.1 | -
Phenylalanine transaminase | 2-Oxoglutarate + L-Phenylalanine ⇌ L-Glutamate + Phenylpyruvate | cytosol | 2.6.1.9 | WP_066666019.1 or WP_066666879.1 or WP_066666958.1 or WP_066667428.1 or WP_066668636.1 or WP_066668897.1 or WP_066670811.1 | -
Tyrosine transaminase | 2-Oxoglutarate + L-Tyrosine ⇌ 3-(4-Hydroxyphenyl)pyruvate + L-Glutamate | cytosol | 2.6.1.1, 2.6.1.5, 2.6.1.57 | WP_066666019.1 or WP_066666879.1 or WP_066666958.1 or WP_066667428.1 or WP_066668636.1 or WP_066668897.1 or WP_066670811.1 | -
Indolepyruvate ferredoxin oxidoreductase (hydroxyphenylpyvurate) | 3-(4-Hydroxyphenyl)pyruvate + CoA + Ferredoxin (oxidized form 4:2) ⇌ CO2 + H+ + 4 Hydroxyphenylacetyl CoA C29H42N7O18P3S + Ferredoxin (reduced form 4:2) | cytosol | - | (WP_066670821.1 and WP_078060783.1) or (WP_066666229.1 and WP_066666230.1 and WP_066669231.1 and WP_066669232.1) | -
Indolepyruvate ferredoxin oxidoreductase (phenylpyvurate) | CoA + Phenylpyruvate + Ferredoxin (oxidized form 4:2) ⇌ CO2 + H+ + Phenylacetyl-CoA + Ferredoxin (reduced form 4:2) | cytosol | - | (WP_066670821.1 and WP_078060783.1) or (WP_066666229.1 and WP_066666230.1 and WP_066669231.1 and WP_066669232.1) | -
Indolepyruvate ferredoxin oxidoreductase | CoA + Indolepyruvate + Ferredoxin (oxidized form 4:2) ⇌ CO2 + H+ + Ferredoxin (reduced form 4:2) + S-2-(indol-3-yl)acetyl-CoA | cytosol | - | (WP_066670821.1 and WP_078060783.1) or (WP_066666229.1 and WP_066666230.1 and WP_066669231.1 and WP_066669232.1) | -
Chorismate mutase | Chorismate → Prephenate | cytosol | 5.4.99.5 | WP_066666145.1 or WP_066666146.1 or WP_066666164.1 or WP_078060473.1 | -
Prephenate dehydrogenase | NAD+ + Prephenate → 3-(4-Hydroxyphenyl)pyruvate + CO2 + NADH | cytosol | 1.3.1.12 | WP_066666144.1 | -
Indole 3 pyruvate decarboxylase | H+ + Indolepyruvate ⇌ CO2 + Indole 3 acetaldehyde | cytosol | 4.1.1.74 | - | -

Subsystem: Tyrosine, Tryptophan, and Phenylalanine Metabolism